RNA degradation - Thermofilum pendens
KEGG pathway tpe03018
Organism: Thermofilum pendens (Prokaryotes > Archaea > Thermoproteota > Thermofilum)
The steps and any description are KEGG's general ones. This genome's genes are matched to them by orthology.
Class: Genetic Information Processing > Folding, sorting and degradation

## Genes
- Tpen_0521: RNA binding S1 domain protein [K07573]
- Tpen_0582: ribosomal RNA-processing protein RRP4 [K03679]
- Tpen_0580: ribosomal RNA-processing protein RRP42 [K12589]
- Tpen_0581: ribosomal RNA-processing protein RRP41/SKI6 [K11600]
- Tpen_0112: enolase [K01689; EC 4.2.1.11]
